A KEGG organism pathway
Organism: Candidatus Nanosynbacter lyticus (Prokaryotes > Bacteria > Bacteria incertae sedis > Nanosynbacter)
The steps and any description are KEGG's general ones. This genome's genes are matched to them by orthology.

Reactions
UDP-N-acetyl-alpha-D-glucosamine => UDP-N-acetyl-3-(1-carboxyvinyl)-D-glucosamine. Phosphoenolpyruvate + UDP-N-acetyl-alpha-D-glucosamine <=> UDP-N-acetyl-3-(1-carboxyvinyl)-D-glucosamine + Orthophosphate (R00660, EC 2.5.1.7). Catalysed by UDP-N-acetylglucosamine 1-carboxyvinyltransferase: TM7x_02965.
UDP-N-acetyl-3-(1-carboxyvinyl)-D-glucosamine => UDP-N-acetylmuramate. UDP-N-acetylmuramate + NAD+ <=> UDP-N-acetyl-3-(1-carboxyvinyl)-D-glucosamine + NADH + H+ (R03191, EC 1.3.1.98). Catalysed by UDP-N-acetylmuramate dehydrogenase: TM7x_03000.
UDP-N-acetylmuramate => UDP-N-acetylmuramoyl-L-alanine. ATP + UDP-N-acetylmuramate + L-Alanine <=> ADP + Orthophosphate + UDP-N-acetylmuramoyl-L-alanine (R03193, EC 6.3.2.8). Catalysed by UDP-N-acetylmuramate--alanine ligase: TM7x_03340.
UDP-N-acetylmuramoyl-L-alanine => UDP-N-acetylmuramoyl-L-alanyl-D-glutamate. ATP + UDP-N-acetylmuramoyl-L-alanine + D-Glutamate <=> ADP + Orthophosphate + UDP-N-acetylmuramoyl-L-alanyl-D-glutamate (R02783, EC 6.3.2.9). Catalysed by UDP-N-acetylmuramoylalanine--D-glutamate ligase: TM7x_01020.
UDP-N-acetylmuramoyl-L-alanyl-gamma-D-glutamyl-L-lysine + D-Alanyl-D-alanine => UDPMurNAc(oyl-L-Ala-D-gamma-Glu-L-Lys-D-Ala-D-Ala). ATP + UDP-N-acetylmuramoyl-L-alanyl-gamma-D-glutamyl-L-lysine + D-Alanyl-D-alanine <=> ADP + Orthophosphate + UDPMurNAc(oyl-L-Ala-D-gamma-Glu-L-Lys-D-Ala-D-Ala) (R04573, EC 6.3.2.10). Catalysed by UDP-N-acetylmuramoyl-tripeptide--D-alanyl-D-alanine ligase: TM7x_00175, TM7x_02645.
UDPMurNAc(oyl-L-Ala-D-gamma-Glu-L-Lys-D-Ala-D-Ala) + di-trans,poly-cis-Undecaprenyl phosphate => MurAc(oyl-L-Ala-D-gamma-Glu-L-Lys-D-Ala-D-Ala)-diphospho-undecaprenol. UDPMurNAc(oyl-L-Ala-D-gamma-Glu-L-Lys-D-Ala-D-Ala) + di-trans,poly-cis-Undecaprenyl phosphate <=> UMP + MurAc(oyl-L-Ala-D-gamma-Glu-L-Lys-D-Ala-D-Ala)-diphospho-undecaprenol (R05629, EC 2.7.8.13). Catalysed by phospho-N-acetylmuramoyl-pentapeptide-transferase: TM7x_01200.
MurAc(oyl-L-Ala-D-gamma-Glu-L-Lys-D-Ala-D-Ala)-diphospho-undecaprenol => Undecaprenyl-diphospho-N-acetylmuramoyl-(N-acetylglucosamine)-L-alanyl-gamma-D-glutamyl-L-lysyl-D-alanyl-D-alanine. MurAc(oyl-L-Ala-D-gamma-Glu-L-Lys-D-Ala-D-Ala)-diphospho-undecaprenol + UDP-N-acetyl-alpha-D-glucosamine <=> Undecaprenyl-diphospho-N-acetylmuramoyl-(N-acetylglucosamine)-L-alanyl-gamma-D-glutamyl-L-lysyl-D-alanyl-D-alanine + UDP (R05662, EC 2.4.1.227). Catalysed by UDP-N-acetylglucosamine--N-acetylmuramyl-(pentapeptide) pyrophosphoryl-undecaprenol N-acetylglucosamine transferase: TM7x_01210.
Undecaprenyl-diphospho-N-acetylmuramoyl-(N-acetylglucosamine)-L-alanyl-gamma-D-glutamyl-L-lysyl-D-alanyl-D-alanine => Undecaprenyl-diphospho-N-acetylmuramoyl-(N-acetylglucosamine)-L-alanyl-D-isoglutaminyl-L-lysyl-D-alanyl-D-alanine. ATP + Undecaprenyl-diphospho-N-acetylmuramoyl-(N-acetylglucosamine)-L-alanyl-gamma-D-glutamyl-L-lysyl-D-alanyl-D-alanine + Ammonia <=> ADP + Orthophosphate + Undecaprenyl-diphospho-N-acetylmuramoyl-(N-acetylglucosamine)-L-alanyl-D-isoglutaminyl-L-lysyl-D-alanyl-D-alanine (R05030, EC 6.3.5.13). Catalysed by lipid II isoglutaminyl synthase (glutamine-hydrolysing): TM7x_03035; lipid II isoglutaminyl synthase (glutamine-hydrolysing): TM7x_03030.
UDP-N-acetylmuramoyl-L-alanyl-D-glutamate => UDP-N-acetylmuramoyl-L-alanyl-gamma-D-glutamyl-meso-2,6-diaminopimelate. ATP + UDP-N-acetylmuramoyl-L-alanyl-D-glutamate + meso-2,6-Diaminoheptanedioate <=> ADP + Orthophosphate + UDP-N-acetylmuramoyl-L-alanyl-gamma-D-glutamyl-meso-2,6-diaminopimelate (R02788, EC 6.3.2.13). Catalysed by UDP-N-acetylmuramoyl-L-alanyl-D-glutamate--2,6-diaminopimelate ligase: TM7x_00170.
UDP-N-acetylmuramoyl-L-alanyl-gamma-D-glutamyl-meso-2,6-diaminopimelate + D-Alanyl-D-alanine => UDP-N-acetylmuramoyl-L-alanyl-D-glutamyl-6-carboxy-L-lysyl-D-alanyl-D-alanine. ATP + UDP-N-acetylmuramoyl-L-alanyl-gamma-D-glutamyl-meso-2,6-diaminopimelate + D-Alanyl-D-alanine <=> ADP + Orthophosphate + UDP-N-acetylmuramoyl-L-alanyl-D-glutamyl-6-carboxy-L-lysyl-D-alanyl-D-alanine (R04617, EC 6.3.2.10). Catalysed by UDP-N-acetylmuramoyl-tripeptide--D-alanyl-D-alanine ligase: TM7x_00175, TM7x_02645.
UDP-N-acetylmuramoyl-L-alanyl-D-glutamyl-6-carboxy-L-lysyl-D-alanyl-D-alanine + di-trans,poly-cis-Undecaprenyl phosphate => Undecaprenyl-diphospho-N-acetylmuramoyl-L-alanyl-D-glutamyl-meso-2,6-diaminopimeloyl-D-alanyl-D-alanine. UDP-N-acetylmuramoyl-L-alanyl-D-glutamyl-6-carboxy-L-lysyl-D-alanyl-D-alanine + di-trans,poly-cis-Undecaprenyl phosphate <=> UMP + Undecaprenyl-diphospho-N-acetylmuramoyl-L-alanyl-D-glutamyl-meso-2,6-diaminopimeloyl-D-alanyl-D-alanine (R05630, EC 2.7.8.13). Catalysed by phospho-N-acetylmuramoyl-pentapeptide-transferase: TM7x_01200.
Undecaprenyl-diphospho-N-acetylmuramoyl-L-alanyl-D-glutamyl-meso-2,6-diaminopimeloyl-D-alanyl-D-alanine => Undecaprenyl-diphospho-N-acetylmuramoyl-(N-acetylglucosamine)-L-alanyl-D-glutamyl-meso-2,6-diaminopimeloyl-D-alanyl-D-alanine. Undecaprenyl-diphospho-N-acetylmuramoyl-L-alanyl-D-glutamyl-meso-2,6-diaminopimeloyl-D-alanyl-D-alanine + UDP-N-acetyl-alpha-D-glucosamine <=> Undecaprenyl-diphospho-N-acetylmuramoyl-(N-acetylglucosamine)-L-alanyl-D-glutamyl-meso-2,6-diaminopimeloyl-D-alanyl-D-alanine + UDP (R05032, EC 2.4.1.227). Catalysed by UDP-N-acetylglucosamine--N-acetylmuramyl-(pentapeptide) pyrophosphoryl-undecaprenol N-acetylglucosamine transferase: TM7x_01210.
UDP-N-acetyl-3-(1-carboxyvinyl)-D-glucosamine => UDP-N-acetylmuramate. UDP-N-acetylmuramate + NADP+ <=> UDP-N-acetyl-3-(1-carboxyvinyl)-D-glucosamine + NADPH + H+ (R03192, EC 1.3.1.98). Catalysed by UDP-N-acetylmuramate dehydrogenase: TM7x_03000.
trans,trans-Farnesyl diphosphate => di-trans,poly-cis-Undecaprenyl diphosphate. trans,trans-Farnesyl diphosphate + 8 Isopentenyl diphosphate <=> di-trans,poly-cis-Undecaprenyl diphosphate + 8 Diphosphate (R06447, EC 2.5.1.31). Catalysed by undecaprenyl diphosphate synthase: TM7x_00930.
di-trans,poly-cis-Undecaprenyl diphosphate => di-trans,poly-cis-Undecaprenyl phosphate. di-trans,poly-cis-Undecaprenyl diphosphate + H2O <=> di-trans,poly-cis-Undecaprenyl phosphate + Orthophosphate (R05627, EC 3.6.1.27). Catalysed by undecaprenyl-diphosphatase: TM7x_00995.

Other genes on the map
TM7x_02260: hypothetical protein [K05366; EC 2.4.99.28, 3.4.16.4]

Name of this pathway: Peptidoglycan biosynthesis - Candidatus Nanosynbacter lyticus
KEGG pathway sox00550
Class: Metabolism > Glycan biosynthesis and metabolism
